Quinolate metabolism in Adineta ricciae

Class: Secondary metabolite metabolism. Proteins placed by automatic annotation (unreviewed entries).

Member: aminocarboxymuconate-semialdehyde decarboxylase (EC 4.1.1.45). Genes: XAT740_LOCUS32895 (A0A814Y2D3), XAT740_LOCUS31687 (A0A815HQH2), XAT740_LOCUS32257 (A0A815IGI7), XAT740_LOCUS44461 (A0A815YH87), XAT740_LOCUS44477 (A0A815YHV5)
  (2Z,4Z)-2-amino-3-carboxymuconate 6-semialdehyde + H(+) = 2-aminomuconate 6-semialdehyde + CO2 [RHEA:16557]
Member: 6-methylsalicylate decarboxylase (EC 4.1.1.52); aminocarboxymuconate-semialdehyde decarboxylase (EC 4.1.1.45). Genes: XAT740_LOCUS55120 (A0A815V523)
  6-methylsalicylate + H(+) = 3-methylphenol + CO2 [RHEA:23112]
  (2Z,4Z)-2-amino-3-carboxymuconate 6-semialdehyde + H(+) = 2-aminomuconate 6-semialdehyde + CO2 [RHEA:16557]
